CTP biosynthesis via de novo pathway in Caballeronia concitans

Class: Pyrimidine metabolism. Proteins placed by automatic annotation (unreviewed entries).

Sub-pathway: UDP from UMP (UMPK route)
Step 1 of 1: UMP kinase (EC 2.7.4.22). Genes: pyrH (AWB72_04787, A0A658R357)
  UMP + ATP = UDP + ADP [RHEA:24400]

Sub-pathway: CTP from UDP
Step 2 of 2: CTP synthase (glutamine hydrolyzing) (EC 6.3.4.2). Genes: pyrG (AWB72_04427, A0A658R266)
  UTP + L-glutamine + ATP + H2O = CTP + L-glutamate + ADP + phosphate + 2 H(+) [RHEA:26426]
  L-glutamine + H2O = L-glutamate + NH4(+) [RHEA:15889]
  UTP + NH4(+) + ATP = CTP + ADP + phosphate + 2 H(+) [RHEA:16597]
